358742.4 (emmamglass/ProbioticsAndWomensHealth): Cysteine and methionine metabolism
Organism: Enterocloster aldenensis
28 reactions and 46 genes.
The model file names no subsystems; reactions are grouped by the subsystem or pathway that their identifiers have in BiGG, VMH, KEGG or MetaCyc, so a group may be only a fragment of its pathway.
Gene identifiers with a prefix, such as lacy:A4V08_32485, appear to be sequence matches in KEGG and can belong to other species.

1. Homoserine O-Succinyltransferase, EC 2.3.1.46
   L-Homoserine + Succinyl-CoA → O-Succinyl-L-homoserine + CoA  (cytosol)
   Genes: lacy:A4V08_32485

2. METBALT-RXN, EC 2.5.1.48, 4.3.1.-
   H2O + O-Succinyl-L-homoserine → NH3 + Succinate + H+ + 2-Oxobutyrate  (cytosol)
   Genes: tma:TM1270

3. O-Succinylhomoserine (Thiol)-Lyase, EC 2.5.1.48, 4.2.99.9
   L-Cysteine + O-Succinyl-L-homoserine → Succinate + H+ + (2R)-2-azaniumyl-4-{[(2R)-2-azaniumyl-2-carboxylatoethyl]sulfanyl}butanoate  (cytosol)
   Genes: tma:TM1270

4. Beta-cystathionase, EC 4.4.1.8
   (2R)-2-azaniumyl-4-{[(2R)-2-azaniumyl-2-carboxylatoethyl]sulfanyl}butanoate + H2O → NH3 + Pyruvate + Homocysteine  (cytosol)
   Genes: bthv:CQJ30_14765 or csh:Closa_0943 or coo:CCU_23510 or cbol:CGC65_24705 or carg:RSJ17_06825 or lacy:A4V08_35555 or aco:Amico_0119 or lacy:A4V08_12465 or same:SAMCFNEI73_pB0453

5. L-Cystine L-Cysteine-Lyase (Deaminating), EC 4.4.1.1, 4.4.1.8
   L-Cystine + H2O ⇌ Thiocysteine + NH3 + Pyruvate  (cytosol)
   Genes: bthv:CQJ30_14765 or csh:Closa_0943 or coo:CCU_23510 or cbol:CGC65_24705 or carg:RSJ17_06825 or lacy:A4V08_35555 or aco:Amico_0119 or lacy:A4V08_12465 or same:SAMCFNEI73_pB0453

6. 3-Mercaptopyruvate:cyanide sulfurtransferase, EC 2.8.1.2
   Sulfite + Mercaptopyruvate ⇌ Pyruvate + H2S2O3  (cytosol)
   Genes: gfe:Gferi_07400

7. S-Adenosyl-L-methionine:L-homocysteine S-methyltransferase, EC 2.1.1.10
   S-Adenosyl-L-methionine + Homocysteine → S-Adenosyl-homocysteine + L-Methionine + H+  (cytosol)
   Genes: gsk:KN400_1300

8. DNA (cytosine-5-)-methyltransferase, EC 2.1.1.37
   DNA cytosine + S-Adenosyl-L-methionine ⇌ DNA 5-methylcytosine + S-Adenosyl-homocysteine + H+  (cytosol)
   Genes: anr:Ana3638_05625 or rto:RTO_14860 or lacy:A4V08_12550 or ral:Rumal_2514 or amij:EQM06_00700 or azi:AzCIB_0130 or dsw:QR90_05065 or ank:AnaeK_3948 or mbh:MMB_0688 or sgq:SGLAD_v1c04160 or bfi:CIY_16170

9. S-Adenosyl-L-homocysteine homocysteinylribohydrolase, EC 3.2.2.9
   H2O + S-Adenosyl-homocysteine ⇌ S-Ribosylhomocysteine + Adenine  (cytosol)
   Genes: cbol:CGC65_01670

10. 5'-methylthioadenosine nucleosidase, EC 3.2.2.16, 3.2.2.9
   H2O + 5-Methylthioadenosine ⇌ 5-Methylthio-D-ribose + Adenine  (cytosol)
   Genes: cbol:CGC65_01670

11. S-Methyl-5'-Thioadenosine:Phosphate S-Methyl-5-Thio-Alpha-D-Ribosyl-Transferase, EC 2.4.2.28
   methylthioribose-1-phosphate + Adenine → Phosphate + 5-Methylthioadenosine  (cytosol)
   Genes: metc:MTCT_1455

12. S-(5-deoxy-D-ribos-5-yl)-L-homocysteine homocysteine-lyase[(4S)-4,5-dihydroxypentan-2,3-dione-forming], EC 4.4.1.21
   S-Ribosylhomocysteine → N-(3-Oxododecanoyl)homoserine lactone + Homocysteine  (cytosol)
   Genes: cbol:CGC65_28605

13. 5-Methyltetrahydrofolate:L-homocysteine S-methyltransferase, EC 2.1.1.13
   Homocysteine + 5-Methyltetrahydrofolate ⇌ L-Methionine + Tetrahydrofolate  (cytosol)
   Genes: daa:AKL17_2636 or lacy:A4V08_05225 or eel:EUBELI_01383

14. 2-keto-4-methylthiobutyrate transamination, EC 2.6.1.5, 2.6.1.57
   4-methylthio 2-oxobutyrate + L-Glutamate ⇌ L-Methionine + 2-Oxoglutarate  (cytosol)
   Genes: mdv:C5Q96_00430

15. L-Cysteate:2-oxoglutarate aminotransferase, EC 2.6.1.1
   L-Cysteate + 2-Oxoglutarate ⇌ 3-Sulfopyruvate + L-Glutamate  (cytosol)
   Genes: cbol:CGC65_12180

16. 3-Sulfino-L-Alanine:2-Oxoglutarate Aminotransferase, EC 2.6.1.1
   3-Sulfinoalanine + 2-Oxoglutarate ⇌ 3-Sulfinopyruvate + L-Glutamate  (cytosol)
   Genes: cbol:CGC65_12180

17. CGT, EC 2.6.1.1, 2.6.1.3
   Mercaptopyruvate + L-Glutamate ⇌ 2-Oxoglutarate + L-Cysteine  (cytosol)
   Genes: cbol:CGC65_12180

18. L-Cysteine Hydrogen-Sulfide-Lyase (Deaminating; Pyruvate-Forming), EC 4.1.99.1, 4.4.1.1, 4.4.1.28
   H2O + L-Cysteine → NH3 + Pyruvate + H+ + H2S  (cytosol)
   Genes: mig:Metig_0767 or bthv:CQJ30_14765 or csh:Closa_0943 or coo:CCU_23510 or cbol:CGC65_24705 or carg:RSJ17_06825 or lacy:A4V08_35555 or aco:Amico_0119 or lacy:A4V08_12465 or mja:MJ_1025 or same:SAMCFNEI73_pB0453

19. O-Acetyl-L-Homoserine:Hydrogen Sulfide S-(3-Amino-3-Carboxypropyl)Transferase, EC 2.5.1.49, 4.2.99.10
   H2S + O-Acetyl-L-homoserine → Homocysteine + Acetate  (cytosol)
   Genes: cbol:CGC65_16925 or cbol:CGC65_30350

20. ADENOSYLHOMOCYSTEINASE-RXN, EC 3.3.1.1
   H2O + S-Adenosyl-homocysteine ⇌ Homocysteine + Adenosine  (cytosol)
   Genes: stl:stu0293

21. Cysteine Synthase, EC 2.5.1.47, 2.5.1.65
   H2S + O-Acetyl-L-serine → Acetate + L-Cysteine  (cytosol)
   Genes: pfla:Pflav_073950 or cbol:CGC65_00510

22. O-Acetyl-L-Homoserine Succinate-Lyase (Adding Cysteine), EC 2.5.1.48
   L-Cysteine + O-Acetyl-L-homoserine → Acetate + H+ + Cystathionine  (cytosol)
   Genes: tma:TM1270

23. L-Methionine methanethiol-lyase (deaminating), EC 4.4.1.11
   H2O + L-Methionine → MTTL + NH3 + 2-Oxobutyrate  (cytosol)
   Genes: cbi:CLJ_B0032 or csq:CSCA_2942

24. Methionine Adenosyltransferase, EC 2.5.1.6
   H2O + ATP + L-Methionine → Phosphate + PPi + S-Adenosyl-L-methionine + H+  (cytosol)
   Genes: cbol:CGC65_30530

25. Acetyl-CoA:L-homoserine O-acetyltransferase, EC 2.3.1.31
   Acetyl-CoA + L-Homoserine → O-Acetyl-L-homoserine + CoA  (cytosol)
   Genes: lacy:A4V08_32485

26. Serine Acetyltransferase, EC 2.3.1.30
   Acetyl-CoA + L-Serine ⇌ CoA + O-Acetyl-L-serine  (cytosol)
   Genes: lacy:A4V08_13550

27. L-Serine hydro-lyase (deaminating), EC 4.3.1.17
   L-Serine ⇌ Dehydroalanine + H2O  (cytosol)
   Genes: cbol:CGC65_12150 or cbol:CGC65_12155

28. 3-Mercaptolactate:NAD+ oxidoreductase, EC 1.1.1.27
   3-Mercaptolactate + NAD ⇌ NADH + H+ + Mercaptopyruvate  (cytosol)
   Genes: cbol:CGC65_07150